plant sterol biosynthesis II

Organism: Solanum melongena
Source: EggplantCyc enzyme list, placed on PMN pathways by enzyme name (computationally predicted pathway/genome database)

Reactions in order:
[epoxysqualene biosynthesis]
1. 2 (2E,6E)-farnesyl diphosphate + NAD(P)H + H+ <=> squalene + 2 diphosphate + NAD(P)+ (EC 2.5.1.21; RXN-13162)
   enzyme: squalene synthase, encoded by SME2.5_05848.1_G00001.1, SME2.5_00622.1_G00012.1, SME2.5_12171.1_G00001.1
2. squalene + dioxygen + a reduced [NADPH-hemoprotein reductase] => (3S)-2,3-epoxy-2,3-dihydrosqualene + H2O + an oxidized [NADPH-hemoprotein reductase] (EC 1.14.14.17; SQUALENE-MONOOXYGENASE-RXN)
   enzyme: squalene,NADPH:oxygen oxidoreductase (2,3-epoxidizing), encoded by SME2.5_02491.1_G00001.1, SME2.5_00344.1_G00004.1
3. (3S)-2,3-epoxy-2,3-dihydrosqualene => cycloartenol (EC 5.4.99.8; CYCLOARTENOL-SYNTHASE-RXN)
   enzyme: cycloartenol synthase, encoded by SME2.5_12551.1_G00002.1, SME2.5_02443.1_G00002.1, SME2.5_04395.1_G00004.1, SME2.5_09448.1_G00002.1
4. cycloartenol + 2 ferrocytochrome b5 + dioxygen + 2 H+ => 4α-hydroxymethyl,4β,14α-dimethyl-9β,19-cyclo-5α-cholest-24-en-3β-ol + 2 ferricytochrome b5 + H2O (EC 1.14.13; RXN-11946)
   no enzyme is linked to this step in the database
5. 4α-hydroxymethyl,4β,14α-dimethyl-9β,19-cyclo-5α-cholest-24-en-3β-ol + 2 ferrocytochrome b5 + dioxygen + 2 H+ => 4α-formyl,4β,14α-dimethyl-9β,19-cyclo-5α-cholest-24-en-3β-ol + 2 ferricytochrome b5 + 2 H2O (EC 1.14.13; RXN-11947)
   no enzyme is linked to this step in the database
6. 4α-formyl,4β,14α-dimethyl-9β,19-cyclo-5α-cholest-24-en-3β-ol + 2 ferrocytochrome b5 + dioxygen + H+ => 4α-carboxy,4β,14α-dimethyl-9β,19-cyclo-5α-cholest-24-en-3β-ol + 2 ferricytochrome b5 + H2O (EC 1.14.13; RXN-11948)
   no enzyme is linked to this step in the database
7. 4α-carboxy,4β,14α-dimethyl-9β,19-cyclo-5α-cholest-24-en-3β-ol + NAD+ => 4α,14α-dimethyl-9β,19-cyclo-5α-cholest-24-en-3-one + NADH + CO2 (EC 1.1.1; RXN-11949)
   no enzyme is linked to this step in the database
8. 2 H+ + 2 NADPH + 4α,14α-dimethyl-9β,19-cyclo-5α-cholest-24-en-3-one => 2 NADP+ + 2 4α,14α-dimethyl-9β,19-cyclo-5α-cholest-24-en-3β-ol (EC 1.1.1; RXN-11950)
   no enzyme is linked to this step in the database
9. 4α,14α-dimethyl-9β,19-cyclo-5α-cholest-24-en-3β-ol => 4α,14α-dimethyl-5α-cholesta-8,24-dien-3β-ol (EC 5.5.1; RXN-11876)
   no enzyme is linked to this step in the database
10. 4α,14α-dimethyl-5α-cholesta-8,24-dien-3β-ol + 3 dioxygen + 3 reduced [NADPH-hemoprotein reductase] => 4α-methyl-5α-cholesta-8,14,24-trien-3β-ol + formate + 4 H2O + 3 oxidized [NADPH-hemoprotein reductase] + H+ (EC 1.14.14.154; RXN-11881)
   no enzyme is linked to this step in the database
11. 4α-methyl-5α-cholesta-8,14,24-trien-3β-ol + NADPH + H+ => 4α-methyl-zymosterol + NADP+ (EC 1.3.1; RXN-11878)
   no enzyme is linked to this step in the database
12. 4α-methyl-zymosterol <=> 4α-methyl-5α-cholesta-7,24-dien-3β-ol (EC 5.3.3.5; RXN-11884)
   no enzyme is linked to this step in the database
13. 4α-methyl-5α-cholesta-7,24-dien-3β-ol + dioxygen + 2 ferrocytochrome b5 + 2 H+ => 4α-hydroxymethyl-5α-cholesta-7,24-dien-3β-ol + 2 ferricytochrome b5 + H2O (EC 1.14.13; RXN-11956)
   no enzyme is linked to this step in the database
14. 4α-hydroxymethyl-5α-cholesta-7,24-dien-3β-ol + dioxygen + 2 ferrocytochrome b5 + 2 H+ => 4α-formyl-5α-cholesta-7,24-dien-3β-ol + 2 ferricytochrome b5 + 2 H2O (EC 1.14.13; RXN-11957)
   no enzyme is linked to this step in the database
15. 4α-formyl-5α-cholesta-7,24-dien-3β-ol + dioxygen + 2 ferrocytochrome b5 + H+ => 4α-carboxy-5α-cholesta-7,24-dien-3β-ol + 2 ferricytochrome b5 + H2O (EC 1.14.13; RXN-11958)
   no enzyme is linked to this step in the database
16. 4α-carboxy-5α-cholesta-7,24-dien-3β-ol + NAD+ => 5α-cholesta-7,24-dien-3-one + NADH + CO2 (EC 1.1.1.eh; RXN-11959)
   no enzyme is linked to this step in the database
17. 2 H+ + 2 NADPH + 5α-cholesta-7,24-dien-3-one => 2 NADP+ + 2 5α-cholesta-7,24-dien-3β-ol (EC 1.1.1; RXN-11961)
   no enzyme is linked to this step in the database
18. 5α-cholesta-7,24-dien-3β-ol + 2 ferrocytochrome b5 + dioxygen + 2 H+ => 7-dehydrodesmosterol + 2 ferricytochrome b5 + 2 H2O (EC 1.14.19.20; RXN-11887)
   no enzyme is linked to this step in the database
19. 7-dehydrodesmosterol + NADPH + H+ => desmosterol + NADP+ (EC 1.3.1.21; RXN66-27)
   no enzyme is linked to this step in the database
20. desmosterol + NADPH + H+ => cholesterol + NADP+ (EC 1.3.1.72; RXN66-28)
   no enzyme is linked to this step in the database

Genes (9): SME2.5_05848.1_G00001.1, SME2.5_00622.1_G00012.1, SME2.5_12171.1_G00001.1, SME2.5_02491.1_G00001.1, SME2.5_00344.1_G00004.1, SME2.5_12551.1_G00002.1, SME2.5_02443.1_G00002.1, SME2.5_04395.1_G00004.1, SME2.5_09448.1_G00002.1

Identifier: PWY-6663
Synonyms: cholesterol biosynthesis IV (plants)
Pathway class: Triterpenoid Biosynthesis; Sterol Biosynthesis
Sub-pathways: epoxysqualene biosynthesis
Linked pathways: (2E,6E)-farnesyl diphosphate -> trans, trans-farnesyl diphosphate biosynthesis
Evidence in the reference record: computational

Summary (from the reference record of this pathway):
General Background Sterols are isoprenoid-derived molecules that have essential functions in eukaryotes in general, and in higher plants in particular. In vertebrates cholesterol is by far the major sterol, whereas a mixture of various sterols is present in higher plants: sitosterol (usually predominant), stigmasterol, campesterol, isofucosterol, brassicasterol and cholesterol. Sterols are present in three forms: free sterols (the major form with a free 3β-hydroxyl), steryl esters and steryl glucosides. Free sterols are integral components of the membrane lipid bilayer and thus interact with some molecular species of phosphoglycero(sphingo) lipids. The extent of this interaction plays a functional role in the regulation of membrane fluidity and permeability. Sterols have also been shown to play important roles in embryonic development of vertebrates and the formation of membrane microdomains (rafts), which may constitute signaling centers for multiple pathways [PMID 11278759]. Finally, sterols are precursors of compounds with a high physiological activity such as brassinosteroids, an important class of plant hormones involved in growth and development [PMID 8602526], ecdysteroids in invertebrates [PMID 7791536] and plants, and antheridiol and oogoniols, sexual pheromones of aquatic fungi belonging to the saprolegniale class [PMID 1913877]. In plants: There is evidence that cholesterol is made in small amounts in Arabidopsis [PMID 12215500, 11319028] and pea [PMID 10198111] under normal conditions, though it may be present at higher levels in some members of the Solanaceae family [PMID 15377227, 12692338], such as potato [PMID 12692338]. In Arabidopsis this level rises when upstream enzymatic activities are disrupted [PMID 12215500, 11319028, 15078327, 12100483]. While our knowledge of the major sterol biosynthesis pathway in plants (see plant sterol biosynthesis I) has benefitted greatly from the study of Arabidopsis thaliana and the accumulated intermediates that form when key biosynthetic enzymes are inactivated through mutation, this research has not fully clarified the path of cholesterol biosynthesis in this species. Similar questions remain about the biosynthesis of cholesterol in other plant species. For example, alternative pathways that utilize lanosterol may exist [PMID 19139393]. However, the steps depicted in this pathway involve the same sequence of enzymatic modifications described in plant sterol biosynthesis I and may involve many of the same enzymes.
